Pseudomonas sp. BNK-7

Carbohydrate-active enzymes of this genome, by CAZy family (locus or protein name [GenBank protein]).
Taxonomy ID: 3376144
Lineage: cellular organisms; Bacteria; Pseudomonadati; Pseudomonadota; Gammaproteobacteria; Pseudomonadales; Pseudomonadaceae; Pseudomonas; unclassified Pseudomonas
Glycoside Hydrolases (GH) in 34 proteins; GlycosylTransferases (GT) in 48 proteins; Polysaccharide Lyases (PL) in 2 proteins; Carbohydrate Esterases (CE) in 4 proteins; Auxiliary Activitys (AA) in 5 proteins; Carbohydrate-Binding Modules (CBM) in 18 proteins

GH3
  ACMGF8_15125 (NagZ) [XPB02133.1]
  ACMGF8_12135 (BglX) [XPB01563.1]
GH13
  ACMGF8_21445 [XPA97480.1]
  ACMGF8_21440 (TreS) [XPA97479.1]
  ACMGF8_21385 [XPA97471.1]
  ACMGF8_29555 (TreC) [XPA98999.1]
GH17
  ACMGF8_13865 [XPB01898.1]
GH17+GT2
  ACMGF8_10820 [XPB01316.1]
GH18
  ACMGF8_11420 [XPB01432.1]
GH18+CBM12
  ACMGF8_15800 [XPB02248.1]
GH19
  ACMGF8_11510 [XPB01450.1]
  ACMGF8_22795 [XPA97728.1]
  ACMGF8_11295 [XPB01408.1]
GH23
  ACMGF8_10375 (MltF) [XPB01230.1]
  ACMGF8_15045 [XPB02119.1]
  ACMGF8_26770 [XPA98478.1]
GH23+CBM50+CBM50
  ACMGF8_19375 [XPA97094.1]
GH32
  ACMGF8_19690 [XPA97156.1]
GH33
  ACMGF8_24730 [XPA98100.1]
GH50
  ACMGF8_11775 [XPB01498.1]
GH73
  ACMGF8_13415 (FlgJ) [XPB01809.1]
GH77
  ACMGF8_21380 (MalQ) [XPA97470.1]
GH102
  ACMGF8_02680 [XPA99786.1]
GH103
  ACMGF8_01000 (MltB) [XPA99468.1]
  ACMGF8_00965 [XPA99461.1]
GH166+CE21
  ACMGF8_20290 [XPA97269.1]
GH186
  ACMGF8_10615 [XPB01277.1]
  ACMGF8_07065 [XPB00620.1]
GHnc
  ACMGF8_24035 [XPA97968.1]
GT2
  ACMGF8_10160 (Alg8) [XPB01187.1]
  ACMGF8_17845 [XPA96807.1]
  ACMGF8_20895 [XPA97378.1]
  ACMGF8_07645 [XPB00725.1]
  ACMGF8_20890 [XPA97377.1]
  ACMGF8_13470 [XPB01820.1]
  ACMGF8_07070 (MdoH) [XPB00621.1]
  ACMGF8_07375 [XPB02314.1]
  ACMGF8_15490 [XPB02200.1]
  ACMGF8_20685 (ArnC) [XPA97341.1]
  ACMGF8_26890 [XPA98501.1]
GT2+GTnc
  ACMGF8_13430 [XPB01812.1]
GT4
  ACMGF8_07590 [XPB00714.1]
  ACMGF8_07620 [XPB00720.1]
  ACMGF8_07640 [XPB00724.1]
  ACMGF8_26910 [XPA98505.1]
  ACMGF8_26905 [XPA98504.1]
  ACMGF8_20315 (PelF) [XPA97274.1]
  ACMGF8_26900 [XPA98503.1]
  ACMGF8_20880 [XPA97375.1]
  ACMGF8_09750 [XPB01112.1]
GT4+GT2
  ACMGF8_15500 (fragment) [XPB02202.1]
GT5
  ACMGF8_21370 (GlgA) [XPA97468.1]
GT9
  ACMGF8_07585 (WaaC) [XPB00713.1]
  ACMGF8_07580 (WaaF) [XPB00712.1]
GT19
  ACMGF8_10955 (LpxB) [XPB01342.1]
GT28
  ACMGF8_30200 (MurG) [XPA99120.1]
GT30
  ACMGF8_07705 (WaaA) [XPB00736.1]
GT35
  ACMGF8_06945 [XPB00598.1]
GT51
  ACMGF8_07225 [XPB02312.1]
  ACMGF8_00045 (MrcB) [XPA99286.1]
  ACMGF8_02985 (MtgA) [XPA99846.1]
GT83
  ACMGF8_27715 (ArnT) [XPA98653.1]
  ACMGF8_20700 (ArnT) [XPA97344.1]
GT84+GH189+GH94
  ACMGF8_25760 [XPA98293.1]
GT104
  ACMGF8_26665 (EarP) [XPA98457.1]
GT119
  ACMGF8_30205 (FtsW) [XPA99121.1]
  ACMGF8_01005 (RodA) [XPB02480.1]
GT121
  ACMGF8_20885 [XPA97376.1]
  ACMGF8_07655 [XPB00727.1]
GTnc
  ACMGF8_23470 [XPA97860.1]
  ACMGF8_15495 [XPB02201.1]
  ACMGF8_13490 (PseG) [XPB01824.1]
  ACMGF8_19615 [XPA97141.1]
  ACMGF8_01170 (fragment) [XPA99501.1]
PL5
  ACMGF8_10130 [XPB01184.1]
PL7
  ACMGF8_02620 [XPA99774.1]
CE4
  ACMGF8_27235 (PuuE) [XPA98566.1]
CE9
  ACMGF8_10405 (NagA) [XPB01235.1]
CE11
  ACMGF8_30170 (LpxC) [XPA99114.1]
AA10
  ACMGF8_15795 [XPB02247.1]
AA10+CBM73
  ACMGF8_24410 (GbpA) [XPA98037.1]
  ACMGF8_24400 (GbpA) [XPA98035.1]
  ACMGF8_24395 (GbpA) [XPA98034.1]
  ACMGF8_24405 (GbpA) [XPA98036.1]
CBM32+CBM5
  ACMGF8_00785 [XPA99427.1]
CBM32+CBM5+CBM5
  ACMGF8_00790 [XPA99428.1]
CBM48+GH13
  ACMGF8_21435 (GlgB) [XPA97478.1]
  ACMGF8_21395 (GlgX) [XPA97473.1]
  ACMGF8_21375 (TreZ) [XPA97469.1]
CBM50
  ACMGF8_11040 [XPB01358.1]
  ACMGF8_06475 (LysM) [XPB00509.1]
  ACMGF8_20190 [XPA97251.1]
  ACMGF8_07840 [XPB00761.1]
CBM92
  ACMGF8_16820 [XPA96617.1]